Pathway: Chloroalkane and chloroalkene degradation - Marinarcus sediminis PCE-1
KEGG pathway mseq00625
Organism: Marinarcus sediminis PCE-1
The steps and any description are KEGG's general ones. This genome's genes are matched to them by orthology.
Only part of this genome's gene assignments is listed here.
Class: Metabolism > Xenobiotics biodegradation and metabolism

[Reactions]
Acetylene => Ethylene. Acetylene + Reduced ferredoxin + 2 H+ + ATP + H2O <=> Ethylene + Oxidized ferredoxin + ADP + Orthophosphate (R05496, EC 1.18.6.1). Catalysed by nitrogenase iron protein NifH: nifH (ACNI3C_04065), nifH (ACNI3C_04130).
